Reactions with no subsystem in Gordonia hydrophobica NBRC 16057
Subsystem of EMBL GEMs Gordonia hydrophobica NBRC 16057, a genome-scale metabolic model of Gordonia hydrophobica NBRC 16057. It holds 19 reactions and 13 genes.

1. Alcohol dehydrogenase (propanol), EC 1.1.1.202
   NAD+ + 1-Propanol <=> H+ + NADH + Propanal  (cytosol)
   Genes: WP_066165567.1 or WP_084247377.1

2. Cystathionine b synthase
   L-Homocysteine + L-Serine => H2O + L Cystathionine  (cytosol)

3. Cystathionine g lyase
   H2O + L Cystathionine => 2-Oxobutanoate + L-Cysteine + Ammonium  (cytosol)
   Genes: WP_066169523.1

4. Cysteine lyase (nadph)
   L-Cysteine + H+ + NADPH => L-Alanine + Hydrogen sulfide + NADP+  (cytosol)
   Genes: WP_066169936.1

5. Biomass reaction
   0.000215957 10-Formyltetrahydrofolate + 0.497466 L-Alanine + 0.000215957 S-Adenosyl-L-methionine + 0.286451 L-Arginine + 0.233442 L-Asparagine + 0.233442 L-Aspartate + 52.4155 ATP + 0.00504062 Calcium + 0.00504062 Chloride + 0.000557809 CoA + 9.68419e-05 Co2+ + 0.129292 CTP + 0.000686609 Cu2+ + 0.0886878 L-Cysteine + 0.0253397 DATP + 0.0261638 DCTP + 0.0261638 DGTP + 0.0253397 DTTP + 0.000215957 FAD + 0.00650293 Fe2+ + 0.00756142 Fe3+ + 0.254849 L-Glutamine + 0.254849 L-Glutamate + 0.59329 Glycine + 0.208303 GTP + 47.0666 H2O + 0.0917461 L-Histidine + 0.281354 L-Isoleucine + 0.189029 Potassium + 0.436303 L-Leucine + 0.332324 L-Lysine + 0.148832 L-Methionine + 0.00840103 Magnesium + 0.000215957 5,10-Methylenetetrahydrofolate + 0.000669178 Mn2+ + 9.68419e-05 Menaquinol 8 + 0.00177318 NAD+ + 0.000432883 NADP+ + 0.179414 L-Phenylalanine + 0.214074 L-Proline + 0.000215957 Pyridoxal 5'-phosphate + 0.000215957 Riboflavin + 0.208977 L-Serine + 0.004201 Sulfate + 0.000215957 5,6,7,8-Tetrahydrofolate + 0.000215957 Thiamine diphosphate + 0.245675 L-Threonine + 0.0550478 L-Tryptophan + 0.133541 L-Tyrosine + 0.0968419 Undecaprenyl-diphospho-N-acetylmuramoyl-(N-acetylglucosamine)-L-ala-D-glu-meso-2,6-diaminopimeloyl-D-ala-D-ala + 0.139553 UTP + 0.409798 L-Valine + 0.000330231 Zinc => 52.2462 ADP + 52.2462 H+ + 52.242 Phosphate + 0.749462 Diphosphate  (cytosol)

6. 3 hydroxyacyl CoA dehydratase  3 hydroxydodecanoyl CoA
   (S)-3-Hydroxydodecanoyl-CoA <=> H2O + Trans Dodec 2 enoyl CoA  (cytosol)
   Genes: WP_066163470.1 or WP_066163524.1

7. Acetohydroxy acid isomeroreductase, EC 1.1.1.86
   (S)-2-Acetolactate + H+ + NADPH => (R)-2,3-Dihydroxy-3-methylbutanoate + NADP+  (cytosol)
   Genes: WP_066162049.1

8. 3-ketoacyl-CoA thiolase, EC 2.3.1.9
   3-Oxohexanoyl-CoA + CoA => Acetyl-CoA + Butanoyl-CoA  (cytosol)
   Genes: WP_066164321.1 or WP_066169370.1

9. Hydroxymethylglutaryl CoA synthase (ir), EC 2.3.3.10
   Acetoacetyl-CoA + Acetyl-CoA + H2O => CoA + H+ + Hydroxymethylglutaryl CoA  (cytosol)

10. 3-ketoacyl-CoA thiolase, EC 2.3.1.9
   3-Oxooctanoyl-CoA + CoA => Acetyl-CoA + Hexanoyl-CoA (n-C6:0CoA)  (cytosol)
   Genes: WP_066164321.1 or WP_066169370.1

11. 3-ketoacyl-CoA thiolase, EC 2.3.1.9
   3-Oxodecanoyl-CoA + CoA => Acetyl-CoA + Octanoyl-CoA (n-C8:0CoA)  (cytosol)
   Genes: WP_066164321.1 or WP_066169370.1

12. 3-ketoacyl-CoA thiolase, EC 2.3.1.9
   3-Oxododecanoyl-CoA + CoA => Acetyl-CoA + Decanoyl-CoA (n-C10:0CoA)  (cytosol)
   Genes: WP_066164321.1 or WP_066169370.1

13. 3-ketoacyl-CoA thiolase, EC 2.3.1.9
   3-Oxotetradecanoyl-CoA + CoA => Acetyl-CoA + Dodecanoyl-CoA (n-C12:0CoA)  (cytosol)
   Genes: WP_066164321.1 or WP_066169370.1

14. 3-ketoacyl-CoA thiolase, EC 2.3.1.9
   3-Oxohexadecanoyl-CoA + CoA => Acetyl-CoA + Tetradecanoyl-CoA (n-C14:0CoA)  (cytosol)
   Genes: WP_066164321.1 or WP_066169370.1

15. OP4ENH3, EC 4.2.1.80
   H2O + 2-Oxopent-4-enoate => 4-Hydroxy-2-oxopentanoate  (cytosol)
   Genes: WP_066170037.1

16. HOPNTAL3, EC 4.1.3.39
   4-Hydroxy-2-oxopentanoate => Acetaldehyde + Pyruvate  (cytosol)
   Genes: WP_066163078.1

17. Phosphoglucosamine mutase, EC 5.4.2.10
   D-Glucosamine 6-phosphate => D-Glucosamine 1-phosphate  (cytosol)

18. Phosphoglycerate mutase, EC 5.4.2.12
   3-Phospho-D-glycerate <=> D-Glycerate 2-phosphate  (cytosol)
   Genes: WP_066162149.1

19. PPGKr, EC 3.1.3.9
   D-Glucose 6-phosphate + H2O => D-Glucose + Phosphate  (cytosol)
   Genes: WP_066167696.1